One subsystem of Gut microbiome atlas model msp_0695, a genome-scale metabolic model of unclassified Rhodospirillales (metagenomic species pangenome msp_0695): 3 reactions.
The model file names no subsystems; reactions are grouped by the subsystem or pathway that their identifiers have in BiGG, VMH, KEGG or MetaCyc, so a group may be only a fragment of its pathway.

1. Ammonia:(acceptor) oxidoreductase, EC 1.7.1.10, 1.7.99.1
   NADH + 2 H+ + Hydroxylamine -> H2O + NAD + NH3  (cytosol)

2. ATP:carbamate phosphotransferase, EC 2.7.2.2
   ADP + Carbamoylphosphate -> ATP + H+ + Carbamate  (cytosol)

3. ethylnitronate:oxygen 2-oxidoreductase (nitrite-forming), EC 1.13.12.16
   O2 + FMNH2 + Ethylnitronate -> H2O + FMN + Acetaldehyde + Nitrite  (cytosol)

Subsystem: Nitrogen metabolism